A KEGG organism pathway
Organism: Medicago truncatula (barrel medic) (Eukaryotes > Plants > Eudicots > Pea family)
Projected from a reference pathway through KEGG orthologs, so not all of it need apply to this organism.

## Reaction sequence 1
(1) Pyruvate + Thiamin diphosphate => 2-(alpha-Hydroxyethyl)thiamine diphosphate. Pyruvate + Thiamin diphosphate <=> 2-(alpha-Hydroxyethyl)thiamine diphosphate + CO2 (R00014, EC 1.2.4.1). Catalysed by pyruvate dehydrogenase E1 component subunit alpha: 11414398, 11416624, 25500614; pyruvate dehydrogenase E1 component subunit beta: 11411402, 11442185, 120577439.
(2) 2-(alpha-Hydroxyethyl)thiamine diphosphate + Enzyme N6-(lipoyl)lysine <=> [Dihydrolipoyllysine-residue acetyltransferase] S-acetyldihydrolipoyllysine + Thiamin diphosphate (R03270, EC 1.2.4.1). Catalysed by pyruvate dehydrogenase E1 component subunit alpha: 11414398, 11416624, 25500614; pyruvate dehydrogenase E1 component subunit beta: 11411402, 11442185, 120577439.
(3) [Dihydrolipoyllysine-residue acetyltransferase] S-acetyldihydrolipoyllysine => Acetyl-CoA + Enzyme N6-(dihydrolipoyl)lysine. Acetyl-CoA + Enzyme N6-(dihydrolipoyl)lysine <=> CoA + [Dihydrolipoyllysine-residue acetyltransferase] S-acetyldihydrolipoyllysine (R02569, EC 2.3.1.12). Catalysed by pyruvate dehydrogenase E2 component (dihydrolipoyllysine-residue acetyltransferase): 11423972, 25484885, 25484957, 25485515.
Alternative to steps 1-3: Pyruvate => Acetyl-CoA. Pyruvate + CoA + NAD+ <=> Acetyl-CoA + CO2 + NADH + H+ (R00209, EC 1.2.1.104). Catalysed by pyruvate dehydrogenase E1 component subunit alpha: 11414398, 11416624, 25500614; pyruvate dehydrogenase E1 component subunit beta: 11411402, 11442185, 120577439; dihydrolipoyl dehydrogenase: 11408806, 11422305, 25494137; pyruvate dehydrogenase E2 component (dihydrolipoyllysine-residue acetyltransferase): 11423972, 25484885, 25484957, 25485515.
(4) Enzyme N6-(dihydrolipoyl)lysine <=> Enzyme N6-(lipoyl)lysine. Enzyme N6-(dihydrolipoyl)lysine + NAD+ <=> Enzyme N6-(lipoyl)lysine + NADH + H+ (R07618, EC 1.8.1.4). Catalysed by dihydrolipoyl dehydrogenase: 11408806, 11422305, 25494137.

## Reaction sequence 2
(1) Glycine + Lipoylprotein <=> [Protein]-S8-aminomethyldihydrolipoyllysine + CO2 (R03425, EC 1.4.4.2). Catalysed by glycine cleavage system P protein (glycine dehydrogenase): 11415278.
(2) [Protein]-S8-aminomethyldihydrolipoyllysine + Tetrahydrofolate <=> Dihydrolipoylprotein + 5,10-Methylenetetrahydrofolate + Ammonia (R04125, EC 2.1.2.10). Catalysed by glycine cleavage system T protein (aminomethyltransferase): 11437303.
(3) Dihydrolipoylprotein <=> Lipoylprotein. Dihydrolipoylprotein + NAD+ <=> Lipoylprotein + NADH + H+ (R03815, EC 1.8.1.4). Catalysed by dihydrolipoyl dehydrogenase: 11408806, 11422305, 25494137.
(4) From the substrate of step 2: Glycine + Tetrahydrofolate => Ammonia + 5,10-Methylenetetrahydrofolate. Glycine + Tetrahydrofolate + NAD+ <=> 5,10-Methylenetetrahydrofolate + Ammonia + CO2 + NADH + H+ (R01221, EC 1.4.1.27). Catalysed by glycine cleavage system P protein (glycine dehydrogenase): 11415278; dihydrolipoyl dehydrogenase: 11408806, 11422305, 25494137; glycine cleavage system T protein (aminomethyltransferase): 11437303; glycine cleavage system H protein: 11433975, 11443425.

## Reaction sequence 3
(1) Octanoyl-[acp] => [Glycine cleavage system H]-N6-octanoyl-L-lysine. Octanoyl-[acp] + Glycine cleavage system H <=> [Glycine cleavage system H]-N6-octanoyl-L-lysine + Acyl-carrier protein (R12428, EC 2.3.1.181). Catalysed by lipoyl(octanoyl) transferase 2: 25485344.
(2) [Glycine cleavage system H]-N6-octanoyl-L-lysine => Dihydrolipoylprotein. [Glycine cleavage system H]-N6-octanoyl-L-lysine + [Fe-S] cluster scaffold protein carrying a [4Fe-4S]2+ cluster + 2 S-Adenosyl-L-methionine + 2 Reduced [2Fe-2S] ferredoxin + 8 H+ <=> Dihydrolipoylprotein + [Fe-S] cluster scaffold protein + 2 Hydrogen sulfide + 4 Fe2+ + 2 L-Methionine + 2 5'-Deoxyadenosine + 2 Oxidized [2Fe-2S] ferredoxin (R12424, EC 2.8.1.8). Catalysed by lipoyl synthase: 25483244, 25487617.

## Further reactions
[Lipoyl-carrier protein E2]-N6-octanoyl-L-lysine => Enzyme N6-(dihydrolipoyl)lysine. [Lipoyl-carrier protein E2]-N6-octanoyl-L-lysine + [Fe-S] cluster scaffold protein carrying a [4Fe-4S]2+ cluster + 2 S-Adenosyl-L-methionine + 2 Reduced [2Fe-2S] ferredoxin + 8 H+ <=> Enzyme N6-(dihydrolipoyl)lysine + [Fe-S] cluster scaffold protein + 2 Hydrogen sulfide + 4 Fe2+ + 2 L-Methionine + 2 5'-Deoxyadenosine + 2 Oxidized [2Fe-2S] ferredoxin (R12423, EC 2.8.1.8). Catalysed by lipoyl synthase: 25483244, 25487617.
Links Enzyme N6-(dihydrolipoyl)lysine + 2-Methylpropanoyl-CoA and [Dihydrolipoyllysine-residue (2-methylpropanoyl)transferase] S-(2-methylpropanoyl)dihydrolipoyllysine. 2-Methylpropanoyl-CoA + Enzyme N6-(dihydrolipoyl)lysine <=> CoA + [Dihydrolipoyllysine-residue (2-methylpropanoyl)transferase] S-(2-methylpropanoyl)dihydrolipoyllysine (R02662, EC 2.3.1.168). Catalysed by 2-oxoisovalerate dehydrogenase E2 component (dihydrolipoyl transacylase): 25494077.
Links Enzyme N6-(dihydrolipoyl)lysine + (S)-2-Methylbutanoyl-CoA and [Dihydrolipoyllysine-residue (2-methylpropanoyl)transferase] S-(2-methylbutanoyl)dihydrolipoyllysine. (S)-2-Methylbutanoyl-CoA + Enzyme N6-(dihydrolipoyl)lysine <=> CoA + [Dihydrolipoyllysine-residue (2-methylpropanoyl)transferase] S-(2-methylbutanoyl)dihydrolipoyllysine (R03174, EC 2.3.1.168). Catalysed by 2-oxoisovalerate dehydrogenase E2 component (dihydrolipoyl transacylase): 25494077.
Links Enzyme N6-(dihydrolipoyl)lysine + 3-Methylbutanoyl-CoA and [Dihydrolipoyllysine-residue (2-methylpropanoyl)transferase] S-(3-methylbutanoyl)dihydrolipoyllysine. 3-Methylbutanoyl-CoA + Enzyme N6-(dihydrolipoyl)lysine <=> CoA + [Dihydrolipoyllysine-residue (2-methylpropanoyl)transferase] S-(3-methylbutanoyl)dihydrolipoyllysine (R04097, EC 2.3.1.168). Catalysed by 2-oxoisovalerate dehydrogenase E2 component (dihydrolipoyl transacylase): 25494077.
2-Oxoglutarate + Thiamin diphosphate => 3-Carboxy-1-hydroxypropyl-ThPP. 2-Oxoglutarate + Thiamin diphosphate <=> 3-Carboxy-1-hydroxypropyl-ThPP + CO2 (R00621, EC 1.2.4.2). Catalysed by 2-oxoglutarate dehydrogenase E1 component: 11443322, 25485706.
3-Carboxy-1-hydroxypropyl-ThPP + Enzyme N6-(lipoyl)lysine <=> [Dihydrolipoyllysine-residue succinyltransferase] S-succinyldihydrolipoyllysine + Thiamin diphosphate (R03316, EC 1.2.4.2). Catalysed by 2-oxoglutarate dehydrogenase E1 component: 11443322, 25485706.
Links Thiamin diphosphate + 3-Methyl-2-oxobutanoic acid and 2-Methyl-1-hydroxypropyl-ThPP. 3-Methyl-2-oxobutanoic acid + Thiamin diphosphate <=> 2-Methyl-1-hydroxypropyl-ThPP + CO2 (R07599, EC 1.2.4.4). Catalysed by 2-oxoisovalerate dehydrogenase E1 component subunit alpha: 11424992, 25489740; 2-oxoisovalerate dehydrogenase E1 component subunit beta: 11428104.
Links 2-Methyl-1-hydroxypropyl-ThPP + Enzyme N6-(lipoyl)lysine and Thiamin diphosphate + [Dihydrolipoyllysine-residue (2-methylpropanoyl)transferase] S-(2-methylpropanoyl)dihydrolipoyllysine. 2-Methyl-1-hydroxypropyl-ThPP + Enzyme N6-(lipoyl)lysine <=> [Dihydrolipoyllysine-residue (2-methylpropanoyl)transferase] S-(2-methylpropanoyl)dihydrolipoyllysine + Thiamin diphosphate (R07600, EC 1.2.4.4). Catalysed by 2-oxoisovalerate dehydrogenase E1 component subunit alpha: 11424992, 25489740; 2-oxoisovalerate dehydrogenase E1 component subunit beta: 11428104.
Links Thiamin diphosphate + 4-Methyl-2-oxopentanoate and 3-Methyl-1-hydroxybutyl-ThPP. 4-Methyl-2-oxopentanoate + Thiamin diphosphate <=> 3-Methyl-1-hydroxybutyl-ThPP + CO2 (R07601, EC 1.2.4.4). Catalysed by 2-oxoisovalerate dehydrogenase E1 component subunit alpha: 11424992, 25489740; 2-oxoisovalerate dehydrogenase E1 component subunit beta: 11428104.
Links 3-Methyl-1-hydroxybutyl-ThPP + Enzyme N6-(lipoyl)lysine and Thiamin diphosphate + [Dihydrolipoyllysine-residue (2-methylpropanoyl)transferase] S-(3-methylbutanoyl)dihydrolipoyllysine. 3-Methyl-1-hydroxybutyl-ThPP + Enzyme N6-(lipoyl)lysine <=> [Dihydrolipoyllysine-residue (2-methylpropanoyl)transferase] S-(3-methylbutanoyl)dihydrolipoyllysine + Thiamin diphosphate (R07602, EC 1.2.4.4). Catalysed by 2-oxoisovalerate dehydrogenase E1 component subunit alpha: 11424992, 25489740; 2-oxoisovalerate dehydrogenase E1 component subunit beta: 11428104.
Links Thiamin diphosphate + (S)-3-Methyl-2-oxopentanoic acid and 2-Methyl-1-hydroxybutyl-ThPP. (S)-3-Methyl-2-oxopentanoic acid + Thiamin diphosphate <=> 2-Methyl-1-hydroxybutyl-ThPP + CO2 (R07603, EC 1.2.4.4). Catalysed by 2-oxoisovalerate dehydrogenase E1 component subunit alpha: 11424992, 25489740; 2-oxoisovalerate dehydrogenase E1 component subunit beta: 11428104.
Links 2-Methyl-1-hydroxybutyl-ThPP + Enzyme N6-(lipoyl)lysine and Thiamin diphosphate + [Dihydrolipoyllysine-residue (2-methylpropanoyl)transferase] S-(2-methylbutanoyl)dihydrolipoyllysine. 2-Methyl-1-hydroxybutyl-ThPP + Enzyme N6-(lipoyl)lysine <=> [Dihydrolipoyllysine-residue (2-methylpropanoyl)transferase] S-(2-methylbutanoyl)dihydrolipoyllysine + Thiamin diphosphate (R07604, EC 1.2.4.4). Catalysed by 2-oxoisovalerate dehydrogenase E1 component subunit alpha: 11424992, 25489740; 2-oxoisovalerate dehydrogenase E1 component subunit beta: 11428104.
[Dihydrolipoyllysine-residue succinyltransferase] S-glutaryldihydrolipoyllysine => Enzyme N6-(dihydrolipoyl)lysine + Glutaryl-CoA. Glutaryl-CoA + Enzyme N6-(dihydrolipoyl)lysine <=> CoA + [Dihydrolipoyllysine-residue succinyltransferase] S-glutaryldihydrolipoyllysine (R02571, EC 2.3.1.61). Catalysed by 2-oxoglutarate dehydrogenase E2 component (dihydrolipoamide succinyltransferase): 11419773, 11442277.
[Dihydrolipoyllysine-residue succinyltransferase] S-succinyldihydrolipoyllysine => Succinyl-CoA + Enzyme N6-(dihydrolipoyl)lysine. Succinyl-CoA + Enzyme N6-(dihydrolipoyl)lysine <=> CoA + [Dihydrolipoyllysine-residue succinyltransferase] S-succinyldihydrolipoyllysine (R02570, EC 2.3.1.61). Catalysed by 2-oxoglutarate dehydrogenase E2 component (dihydrolipoamide succinyltransferase): 11419773, 11442277.

This pathway is Lipoic acid metabolism - Medicago truncatula (barrel medic).
KEGG pathway mtr00785
Class: Metabolism > Metabolism of cofactors and vitamins

## Modules complete in this genome
Glycine cleavage system (M00621)
Pyruvate oxidation, pyruvate => acetyl-CoA (M00307)
Lipoic acid biosynthesis, eukaryotes, octanoyl-ACP => dihydrolipoyl-H (M00882)
